Galactose metabolism in Quisquiliibacterium transsilvanicum

Class: Carbohydrate metabolism. Proteins placed by automatic annotation (unreviewed entries).

Member: UDP-glucose 4-epimerase (EC 5.1.3.2). Genes: HNQ70_001468 (A0A7W8HGE6)
  UDP-alpha-D-glucose = UDP-alpha-D-galactose [RHEA:22168]
